Organism: Phyllobacterium phragmitis. Proteins placed by automatic annotation (unreviewed entries).

Member: D-alanine--D-alanine ligase (EC 6.3.2.4). Genes: ddl (C5748_23090, A0A2S9IKT3), ddl (C5748_02915, A0A2S9IXH0)
  2 D-alanine + ATP = D-alanyl-D-alanine + ADP + phosphate + H(+) [RHEA:11224]
Member: UDP-N-acetylmuramate dehydrogenase (EC 1.3.1.98). Genes: murB (C5748_02925, A0A2S9IXY7)
  UDP-N-acetyl-alpha-D-muramate + NADP(+) = UDP-N-acetyl-3-O-(1-carboxyvinyl)-alpha-D-glucosamine + NADPH + H(+) [RHEA:12248]
Member: glutamate racemase (EC 5.1.1.3). Genes: murI (C5748_21705, A0A2S9ILU8)
  L-glutamate = D-glutamate [RHEA:12813]
Member: UDP-N-acetylmuramoyl-L-alanine--D-glutamate ligase (EC 6.3.2.9). Genes: murD (C5748_02945, A0A2S9IXE5)
  UDP-N-acetyl-alpha-D-muramoyl-L-alanine + D-glutamate + ATP = UDP-N-acetyl-alpha-D-muramoyl-L-alanyl-D-glutamate + ADP + phosphate + H(+) [RHEA:16429]
Member: UDP-N-acetylglucosamine 1-carboxyvinyltransferase (EC 2.5.1.7). Genes: murA (C5748_24635, A0A2S9IJX2)
  phosphoenolpyruvate + UDP-N-acetyl-alpha-D-glucosamine = UDP-N-acetyl-3-O-(1-carboxyvinyl)-alpha-D-glucosamine + phosphate [RHEA:18681]
Member: UDP-N-acetylmuramate--L-alanine ligase (EC 6.3.2.8). Genes: murC (C5748_02930, A0A2S9IXE0)
  UDP-N-acetyl-alpha-D-muramate + L-alanine + ATP = UDP-N-acetyl-alpha-D-muramoyl-L-alanine + ADP + phosphate + H(+) [RHEA:23372]
Member: UDP-N-acetylmuramoyl-L-alanyl-D-glutamate--2,6-diaminopimelate ligase (EC 6.3.2.13). Genes: murE (C5748_02960, A0A2S9IY25)
  UDP-N-acetyl-alpha-D-muramoyl-L-alanyl-D-glutamate + meso-2,6-diaminopimelate + ATP = UDP-N-acetyl-alpha-D-muramoyl-L-alanyl-gamma-D-glutamyl-meso-2,6-diaminopimelate + ADP + phosphate + H(+) [RHEA:23676]
Member: peptidoglycan glycosyltransferase (EC 2.4.99.28). Genes: C5748_17940 (A0A2S9IND4), C5748_11900 (A0A2S9IS89), mtgA (C5748_08565, A0A2S9ITP0), C5748_01165 (A0A2S9IZM4)
  [GlcNAc-(1->4)-Mur2Ac(oyl-L-Ala-gamma-D-Glu-L-Lys-D-Ala-D-Ala)](n)-di-trans,octa-cis-undecaprenyl diphosphate + beta-D-GlcNAc-(1->4)-Mur2Ac(oyl-L-Ala-gamma-D-Glu-L-Lys-D-Ala-D-Ala)-di-trans,octa-cis-undecaprenyl diphosphate = [GlcNAc-(1->4)-Mur2Ac(oyl-L-Ala-gamma-D-Glu-L-Lys-D-Ala-D-Ala)](n+1)-di-trans,octa-cis-undecaprenyl diphosphate + di-trans,octa-cis-undecaprenyl diphosphate + H(+) [RHEA:23708]
Member: UDP-N-acetylmuramoyl-tripeptide--D-alanyl-D-alanine ligase (EC 6.3.2.10). Genes: murF (C5748_02955, A0A2S9IXE4)
  D-alanyl-D-alanine + UDP-N-acetyl-alpha-D-muramoyl-L-alanyl-gamma-D-glutamyl-meso-2,6-diaminopimelate + ATP = UDP-N-acetyl-alpha-D-muramoyl-L-alanyl-gamma-D-glutamyl-meso-2,6-diaminopimeloyl-D-alanyl-D-alanine + ADP + phosphate + H(+) [RHEA:28374]
Member: phospho-N-acetylmuramoyl-pentapeptide-transferase (EC 2.7.8.13). Genes: mraY (C5748_02950, A0A2S9IXD3)
  UDP-N-acetyl-alpha-D-muramoyl-L-alanyl-gamma-D-glutamyl-meso-2,6-diaminopimeloyl-D-alanyl-D-alanine + di-trans,octa-cis-undecaprenyl phosphate = di-trans,octa-cis-undecaprenyl diphospho-N-acetyl-alpha-D-muramoyl-L-alanyl-D-glutamyl-meso-2,6-diaminopimeloyl-D-alanyl-D-alanine + UMP [RHEA:28386]
Member: undecaprenyldiphospho-muramoylpentapeptide beta-N-acetylglucosaminyltransferase (EC 2.4.1.227). Genes: murG (C5748_02935, A0A2S9IXD8)
  di-trans,octa-cis-undecaprenyl diphospho-N-acetyl-alpha-D-muramoyl-L-alanyl-D-glutamyl-meso-2,6-diaminopimeloyl-D-alanyl-D-alanine + UDP-N-acetyl-alpha-D-glucosamine = di-trans,octa-cis-undecaprenyl diphospho-[N-acetyl-alpha-D-glucosaminyl-(1->4)]-N-acetyl-alpha-D-muramoyl-L-alanyl-D-glutamyl-meso-2,6-diaminopimeloyl-D-alanyl-D-alanine + UDP + H(+) [RHEA:31227]
Other members. Genes: C5748_25260 (A0A2S9IJN3), C5748_25205 (A0A2S9IJR6), C5748_23995 (A0A2S9IKF9), C5748_20815 (A0A2S9ILX7), C5748_19975 (A0A2S9IMM7), C5748_19385 (A0A2S9IMR1), C5748_17195 (A0A2S9INU2), C5748_17385 (A0A2S9INY5), C5748_14375 (A0A2S9IQZ9), mviN (C5748_11765, A0A2S9IS65), C5748_11785 (A0A2S9ISH1), C5748_05990 (A0A2S9IUG5), C5748_07425 (A0A2S9IV36), C5748_07725 (A0A2S9IVB6), C5748_02275 (A0A2S9IX22), C5748_01075 (A0A2S9IZ49), C5748_02170 (A0A2S9IZN8)

Pathway: peptidoglycan biosynthesis (cell wall biogenesis) in Phyllobacterium phragmitis.
